# Arginine and proline metabolism - Fusobacterium pseudoperiodonticum
KEGG pathway fpd00330
Organism: Fusobacterium pseudoperiodonticum (Prokaryotes > Bacteria > Fusobacteriota > Fusobacterium)
The steps and any description are KEGG's general ones. This genome's genes are matched to them by orthology.
Class: Metabolism > Amino acid metabolism

Reactions:
- L-Arginine => Agmatine. L-Arginine <=> Agmatine + CO2 (R00566, EC 4.1.1.19). Catalysed by arginine decarboxylase: CTM68_06375.
- N4-Acetylaminobutanal => 4-Acetamidobutanoate. N4-Acetylaminobutanal + NAD+ + H2O <=> 4-Acetamidobutanoate + NADH + H+ (R05050, EC 1.2.1.3). Catalysed by aldehyde dehydrogenase (NAD+): CTM68_06535.
- 4-Aminobutyraldehyde => 4-Aminobutanoate. 4-Aminobutyraldehyde + NADP+ + H2O <=> 4-Aminobutanoate + NADPH + H+ (R01986, EC 1.2.1.3). Catalysed by aldehyde dehydrogenase (NAD+): CTM68_06535.
- 4-Aminobutyraldehyde => 4-Aminobutanoate. 4-Aminobutyraldehyde + NAD+ + H2O <=> 4-Aminobutanoate + NADH + H+ (R02549, EC 1.2.1.3). Catalysed by aldehyde dehydrogenase (NAD+): CTM68_06535.
- L-erythro-4-Hydroxyglutamate => (4R)-4-Hydroxy-2-oxoglutarate. L-erythro-4-Hydroxyglutamate + 2-Oxoglutarate <=> (4R)-4-Hydroxy-2-oxoglutarate + L-Glutamate (R05052, EC 2.6.1.1). Catalysed by aspartate aminotransferase: CTM68_00330.
- D-Proline => 5-Aminopentanoate. 5-Aminopentanoate <=> D-Proline (R02825, EC 1.4.1.12). Catalysed by 2,4-diaminopentanoate dehydrogenase: CTM68_09160.
- Peptide => L-Proline. Peptide + H2O <=> L-Proline + Peptide (R00135, EC 3.4.11.5). Catalysed by proline iminopeptidase: pip (CTM68_10910).
